UDP-alpha-D-xylose biosynthesis in Pieris macdunnoughi

Class: Nucleotide-sugar biosynthesis. Proteins placed by automatic annotation (unreviewed entries).

Sub-pathway: UDP-alpha-D-xylose from UDP-alpha-D-glucuronate
Step 1 of 1: UDP-glucuronate decarboxylase (EC 4.1.1.35). Genes: PMACD_LOCUS9810 (A0A821U5A5)
  UDP-alpha-D-glucuronate + H(+) = UDP-alpha-D-xylose + CO2 [RHEA:23916]
